Organism: Halioglobus maricola. Proteins placed by automatic annotation (unreviewed entries).

Sub-pathway: phenylpyruvate from prephenate
Step 1 of 1: prephenate dehydratase (EC 4.2.1.51); chorismate mutase (EC 5.4.99.5). Genes: pheA (EY643_06505, A0A5P9NK28)
  prephenate + H(+) = 3-phenylpyruvate + CO2 + H2O [RHEA:21648]
  chorismate = prephenate [RHEA:13897]

Pathway: L-phenylalanine biosynthesis (amino-acid biosynthesis) in Halioglobus maricola.
